RNA processing > organelle machinery > post-transcriptional gene expression regulation > plastidial RNA processing factor (SVR7)
Avicennia marina, MapMan bin assignment (PLAZA 5.0)

Identifier: 16.11.5.9
Parent bin: RNA processing > organelle machinery > post-transcriptional gene expression regulation

Genes assigned to this bin (1):
- MSTRG.14596
